Organism: Cyclobacterium marinum DSM 745. Proteins placed by automatic annotation (unreviewed entries).

Sub-pathway: thiamine diphosphate from thiamine phosphate
Step 1 of 1: thiamine-phosphate kinase (EC 2.7.4.16). Genes: thiL (Cycma_2783, G0J020)
  thiamine phosphate + ATP = thiamine diphosphate + ADP [RHEA:15913]

Pathway: thiamine diphosphate biosynthesis (cofactor biosynthesis) in Cyclobacterium marinum DSM 745.
